Chorismate biosynthesis in Mycolicibacterium pulveris

Class: Metabolic intermediate biosynthesis. Proteins placed by automatic annotation (unreviewed entries).

Sub-pathway: chorismate from D-erythrose 4-phosphate and phosphoenolpyruvate
Step 1 of 7: 3-deoxy-7-phosphoheptulonate synthase (EC 2.5.1.54). Genes: MPUL_10220 (A0A7I7UEF8), aroG (MPUL_44090, A0A7I7UR48)
  D-erythrose 4-phosphate + phosphoenolpyruvate + H2O = 7-phospho-2-dehydro-3-deoxy-D-arabino-heptonate + phosphate [RHEA:14717]
Step 2 of 7: 3-dehydroquinate synthase (EC 4.2.3.4). Genes: aroB (MPUL_52230, A0A7I7URF8)
  7-phospho-2-dehydro-3-deoxy-D-arabino-heptonate = 3-dehydroquinate + phosphate [RHEA:21968]
Step 3 of 7: 3-dehydroquinate dehydratase (EC 4.2.1.10). Genes: aroQ (MPUL_52220, A0A7I7URF5)
  3-dehydroquinate = 3-dehydroshikimate + H2O [RHEA:21096]
Step 5 of 7: shikimate kinase (EC 2.7.1.71). Genes: aroK_2 (MPUL_52240, A0A7I7UVJ8)
  shikimate + ATP = 3-phosphoshikimate + ADP + H(+) [RHEA:13121]
Step 6 of 7: 3-phosphoshikimate 1-carboxyvinyltransferase (EC 2.5.1.19). Genes: aroA (MPUL_07910, A0A7I7UFC7)
  3-phosphoshikimate + phosphoenolpyruvate = 5-O-(1-carboxyvinyl)-3-phosphoshikimate + phosphate [RHEA:21256]
Step 7 of 7: chorismate synthase (EC 4.2.3.5). Genes: aroC (MPUL_52250, A0A7I7URS8)
  5-O-(1-carboxyvinyl)-3-phosphoshikimate = chorismate + phosphate [RHEA:21020]
